ADP-L-glycero-beta-D-manno-heptose biosynthesis in Burkholderia diffusa

Class: Nucleotide-sugar biosynthesis. Proteins placed by automatic annotation (unreviewed entries).

Sub-pathway: ADP-L-glycero-beta-D-manno-heptose from D-glycero-beta-D-manno-heptose 7-phosphate
Step 4 of 4: ADP-glyceromanno-heptose 6-epimerase (EC 5.1.3.20). Genes: hldD (BDI24065_03015, A0A1B4BQM5)
  ADP-D-glycero-beta-D-manno-heptose = ADP-L-glycero-beta-D-manno-heptose [RHEA:17577]
